Organism: Homo sapiens

Predicted complexes listed under this subunit:
1. SNRPGP15, ACP2, M6PR, [this subunit] [Havugimana2012]

Subunit: ACOX1